Galactose metabolism in Aquimarina muelleri DSM 19832
Subsystem of EMBL GEMs Aquimarina muelleri DSM 19832, a genome-scale metabolic model of Aquimarina muelleri DSM 19832. It holds 3 reactions and 2 genes.
The model file names no subsystems; reactions are grouped by the subsystem or pathway that their identifiers have in BiGG, VMH, KEGG or MetaCyc, so a group may be only a fragment of its pathway.

reaction | equation | compartment | EC | gene rule | PMID
6-phospho-beta-galactosidase | H2O + Lactose-6-phosphate → D-Glucose + D-Galactose 6-phosphate | cytosol | - | WP_027410967.1 | -
Galactose-6-phosphate isomerase | D-Galactose 6-phosphate ⇌ D-Tagatose 6-phosphate | cytosol | - | - | -
Galactose 1 phosphate uridylyltransferase | Alpha-D-Galactose 1-phosphate + H+ + UTP ⇌ Diphosphate + UDPgalactose | cytosol | 2.7.7.64 | WP_035087064.1 | -

Genes: WP_027410967.1, WP_035087064.1